A KEGG organism pathway
Organism: Providencia sp. TYF-12 (Prokaryotes > Bacteria > Enterobacteria > Providencia)
Projected from a reference pathway through KEGG orthologs, so not all of it need apply to this organism.
Only part of this genome's gene assignments is listed here.

## Reaction sequence 1 (genes listed for only part of it)
(1) 3-Phospho-D-glycerate => 3-Phosphonooxypyruvate. Reaction R01513.
(2) 3-Phosphonooxypyruvate => O-Phospho-L-serine. O-Phospho-L-serine + 2-Oxoglutarate <=> 3-Phosphonooxypyruvate + L-Glutamate (R04173, EC 2.6.1.52). Catalysed by phosphoserine aminotransferase: serC (ABE954_14890).
(3) O-Phospho-L-serine => L-Serine. O-Phospho-L-serine + H2O <=> L-Serine + Orthophosphate (R00582, EC 3.1.3.3). Catalysed by phosphoserine phosphatase: serB (ABE954_03440).

## Further reactions
  Glycine => L-Serine. 5,10-Methylenetetrahydrofolate + Glycine + H2O <=> Tetrahydrofolate + L-Serine (R00945, EC 2.1.2.1). Catalysed by glycine hydroxymethyltransferase: glyA (ABE954_08100).
  Phosphoenolpyruvate => Oxaloacetate. Orthophosphate + Oxaloacetate <=> H2O + Phosphoenolpyruvate + CO2 (R00345, EC 4.1.1.31). Catalysed by phosphoenolpyruvate carboxylase: ppc (ABE954_21195).
  Oxaloacetate => (S)-Malate. (S)-Malate + NAD+ <=> Oxaloacetate + NADH + H+ (R00342, EC 1.1.1.37). Catalysed by malate dehydrogenase: mdh (ABE954_20225).
  Acetate <=> Acetyl phosphate. ATP + Acetate <=> ADP + Acetyl phosphate (R00315, EC 2.7.2.1). Catalysed by acetate kinase: ackA (ABE954_08760).
  Acetyl phosphate <=> Acetyl-CoA. Acetyl-CoA + Orthophosphate <=> CoA + Acetyl phosphate (R00230, EC 2.3.1.8). Catalysed by phosphate acetyltransferase: pta (ABE954_08755).
  Acetate <=> Acetyl-CoA. ATP + Acetate + CoA <=> AMP + Diphosphate + Acetyl-CoA (R00235, EC 6.2.1.1). Catalysed by acetyl-CoA synthetase: acs (ABE954_00355).
  (2R)-3-Sulfolactate => 3-Sulfopyruvate. (2R)-3-Sulfolactate + NAD+ <=> 3-Sulfopyruvate + NADH + H+ (R07136, EC 1.1.1.37). Catalysed by malate dehydrogenase: mdh.
  D-Fructose 1,6-bisphosphate => D-Fructose 6-phosphate. D-Fructose 1,6-bisphosphate + H2O <=> D-Fructose 6-phosphate + Orthophosphate (R00762, EC 3.1.3.11). Catalysed by fructose-1,6-bisphosphatase II: glpX (ABE954_13370); fructose-1,6-bisphosphatase I: fbp (ABE954_20255).
  D-Fructose 6-phosphate => D-Fructose 1,6-bisphosphate. ATP + D-Fructose 6-phosphate <=> ADP + D-Fructose 1,6-bisphosphate (R00756, EC 2.7.1.11). Catalysed by 6-phosphofructokinase 1: pfkA (ABE954_21335).
  L-Serine => 5,10-Methylenetetrahydromethanopterin. L-Serine + 5,6,7,8-Tetrahydromethanopterin <=> 5,10-Methylenetetrahydromethanopterin + Glycine + H2O (R09099, EC 2.1.2.1). Catalysed by glycine hydroxymethyltransferase: glyA.
  2-Phospho-D-glycerate <=> 3-Phospho-D-glycerate (R01518, EC 5.4.2.11). Catalysed by 2,3-bisphosphoglycerate-dependent phosphoglycerate mutase: gpmA (ABE954_16045); 2,3-bisphosphoglycerate-dependent phosphoglycerate mutase: gpmB (ABE954_03475).
  S-(Hydroxymethyl)glutathione => S-Formylglutathione. S-(Hydroxymethyl)glutathione + NAD+ <=> S-Formylglutathione + NADH + H+ (R06983, EC 1.1.1.284). Catalysed by S-(hydroxymethyl)glutathione dehydrogenase / alcohol dehydrogenase: ABE954_07300.
  S-Formylglutathione => Formate. S-Formylglutathione + H2O <=> Formate + Glutathione (R00527, EC 3.1.2.12). Catalysed by S-formylglutathione hydrolase: fghA (ABE954_07305).

This pathway is Methane metabolism - Providencia sp. TYF-12.
KEGG pathway prov00680
Class: Metabolism > Energy metabolism
